Fatty acid biosynthesis in Limnohabitans planktonicus II-D5

Class: Lipid metabolism. Proteins placed by automatic annotation (unreviewed entries).

Member: enoyl-[acyl-carrier-protein] reductase (NADH) (EC 1.3.1.9). Genes: H663_003955 (A0A2T7UHF3)
  a 2,3-saturated acyl-[ACP] + NAD(+) = a (2E)-enoyl-[ACP] + NADH + H(+) [RHEA:10240]
Member: beta-ketoacyl-[acyl-carrier-protein] synthase III (EC 2.3.1.180). Genes: fabH (H663_016210, A0A2T7UAD7)
  malonyl-[ACP] + acetyl-CoA + H(+) = 3-oxobutanoyl-[ACP] + CO2 + CoA [RHEA:12080]
Member: 3-oxoacyl-[acyl-carrier-protein] reductase (EC 1.1.1.100). Genes: fabG (H663_016200, A0A2T7UAB7)
  a (3R)-hydroxyacyl-[ACP] + NADP(+) = a 3-oxoacyl-[ACP] + NADPH + H(+) [RHEA:17397]
Member: beta-ketoacyl-[acyl-carrier-protein] synthase I (EC 2.3.1.41); beta-ketoacyl-[acyl-carrier-protein] synthase II (EC 2.3.1.179). Genes: H663_016190 (A0A2T7UAB8)
  a fatty acyl-[ACP] + malonyl-[ACP] + H(+) = a 3-oxoacyl-[ACP] + holo-[ACP] + CO2 [RHEA:22836]
  (9Z)-hexadecenoyl-[ACP] + malonyl-[ACP] + H(+) = 3-oxo-(11Z)-octadecenoyl-[ACP] + holo-[ACP] + CO2 [RHEA:55040]
Other members. Genes: acpP (H663_016195, A0A2T7UAD6), H663_007085 (A0A2T7UF43)
